Organism: Melissococcus plutonius ATCC 35311. Proteins placed by automatic annotation (unreviewed entries).

Sub-pathway: ppGpp from GTP
Step 1 of 2: GTP diphosphokinase (EC 2.7.6.5). Genes: MPTP_1378 (F3YBC9)
  GTP + ATP = guanosine 3'-diphosphate 5'-triphosphate + AMP [RHEA:22088]

Not placed at a step:
Other members. Genes: MPTP_0738 (F3Y9M7), MPTP_0739 (F3Y9M8)

Pathway: ppGpp biosynthesis (purine metabolism) in Melissococcus plutonius ATCC 35311.
